Organism: Ostreococcus lucimarinus
Source: MapMan bin assignment (Mercator4 X4, Ensembl Plants 39)

Genes assigned to this bin (1):
- OSTLU_42602 (hypothetical protein)

MapMan bin: Cytoskeleton > actin and tubulin folding > CCT chaperonin folding complex > CCT2 beta subunit
Identifier: 20.3.1.2
Parent bin: Cytoskeleton > actin and tubulin folding > CCT chaperonin folding complex
